Pathway: Insect hormone biosynthesis - Bombus vancouverensis nearcticus
KEGG pathway bvan00981
Organism: Bombus vancouverensis nearcticus (Eukaryotes > Animals > Insects > Hymenoptera)
Genes are placed on KEGG's reference pathway by orthology. The organism may not use every step.
Class: Metabolism > Metabolism of terpenoids and polyketides

## Juvenile hormone biosynthesis, insects, farnesyl-PP => juvenile hormone III (module M01047, complete in this genome)
Step 1: trans,trans-Farnesyl diphosphate => (2E,6E)-Farnesol. trans,trans-Farnesyl diphosphate + 2 H2O <=> (2E,6E)-Farnesol + 2 Orthophosphate (R08144, EC 3.1.3.-). Catalysed by farnesyl diphosphate phosphatase: 117161155.
Step 2: (2E,6E)-Farnesol => 2-trans,6-trans-Farnesal. (2E,6E)-Farnesol + NADP+ <=> 2-trans,6-trans-Farnesal + NADPH + H+ (R03264, EC 1.1.1.216). Catalysed by NADP+-dependent farnesol dehydrogenase: 117157353, 117161583, 117161584, 117161598, 117161599, 117161600, 117163970.
Step 3: 2-trans,6-trans-Farnesal => Farnesoic acid. 2-trans,6-trans-Farnesal + NAD+ + H2O <=> Farnesoic acid + NADH + H+ (R08146, EC 1.2.1.3). Catalysed by aldehyde dehydrogenase (NAD+): 117161329, Aldh (117161878).
Step 4: Farnesoic acid => Methyl farnesoate. Farnesoic acid + S-Adenosyl-L-methionine <=> Methyl farnesoate + S-Adenosyl-L-homocysteine (R08147, EC 2.1.1.325). Catalysed by juvenile hormone-III synthase: jhamt (117164830).
Step 5: Methyl farnesoate => Juvenile hormone III. Methyl farnesoate + [Reduced NADPH---hemoprotein reductase] + Oxygen <=> Juvenile hormone III + [Oxidized NADPH---hemoprotein reductase] + H2O (R08148, EC 1.14.14.127). Catalysed by methyl farnesoate epoxidase / farnesoate epoxidase: 117153463.
Step 6: From the product of step 3: Farnesoic acid => Juvenile hormone III acid. Farnesoic acid + [Reduced NADPH---hemoprotein reductase] + Oxygen <=> Juvenile hormone III acid + [Oxidized NADPH---hemoprotein reductase] + H2O (R10925, EC 1.14.14.128). Catalysed by methyl farnesoate epoxidase / farnesoate epoxidase: 117153463.
Step 7: Juvenile hormone III acid => Juvenile hormone III. Juvenile hormone III acid + S-Adenosyl-L-methionine <=> Juvenile hormone III + S-Adenosyl-L-homocysteine (R08151, EC 2.1.1.325). Catalysed by juvenile hormone-III synthase: jhamt.

## Molting hormone biosynthesis, insects, 2,22,25-trideoxyecdysone => ecdysone => 20-hydroxyecdysone (module M01013, complete in this genome)
Step 1: 2,22,25-Trideoxyecdysone <=> 2,22-Dideoxyecdysone (R08133, EC 1.14.-.-). Catalysed by ecdysteroid 25-hydroxylase: phtm (117154738).
Step 2: 2,22-Dideoxyecdysone => 2-Deoxyecdysone. 2,22-Dideoxyecdysone + Oxygen + 2 Reduced adrenal ferredoxin + 2 H+ <=> 2-Deoxyecdysone + 2 Oxidized adrenal ferredoxin + H2O (R08134, EC 1.14.15.44). Catalysed by 3-dehydro-2,22-dideoxyecdysone 22-hydroxylase: dib (117165081).
Step 3: 2-Deoxyecdysone <=> Ecdysone (R08135, EC 1.14.-.-). Catalysed by ecdysteroid 2-hydroxylase: sad (117165777).
Step 4: Ecdysone => 20-Hydroxyecdysone. Ecdysone + Reduced acceptor + Oxygen <=> 20-Hydroxyecdysone + Acceptor + H2O (R02374, EC 1.14.99.22). Catalysed by ecdysone 20-monooxygenase: shd (117153185).

## Further reactions
Juvenile hormone III => Juvenile hormone III acid. Juvenile hormone III + H2O <=> Juvenile hormone III acid + Methanol (R08149, EC 3.1.1.59). Catalysed by juvenile-hormone esterase: 117160201, 117165772, 117165823.
Juvenile hormone III acid => (10S)-Juvenile hormone III acid diol. Juvenile hormone III acid + H2O <=> (10S)-Juvenile hormone III acid diol (R08152). Catalysed by juvenile hormone epoxide hydrolase: 117154928.
Juvenile hormone III => (10S)-Juvenile hormone III diol. Juvenile hormone III + H2O <=> (10S)-Juvenile hormone III diol (R08153). Catalysed by juvenile hormone epoxide hydrolase: 117154928.
(10S)-Juvenile hormone III diol => (10S)-Juvenile hormone III acid diol. (10S)-Juvenile hormone III diol + H2O <=> (10S)-Juvenile hormone III acid diol + Methanol (R08150, EC 3.1.1.59). Catalysed by juvenile-hormone esterase: 117160201, 117165772, 117165823.
20-Hydroxyecdysone <=> 20,26-Dihydroxyecdysone (R08143, EC 1.14.-.-). Catalysed by 26-hydroxylase: Cyp18a1 (117154736).
Cholesterol => 7-Dehydrocholesterol. Cholesterol + Oxygen + NADH + H+ <=> 7-Dehydrocholesterol + NAD+ + 2 H2O (R11007, EC 1.14.19.21). Catalysed by cholesterol 7-desaturase: nvd (117156288).
7-Dehydrocholesterol <=> 14alpha-Hydroxy-5beta-cholest-7-ene-3,6-dione (R08132). Catalysed by cytochrome P450 family 307 subfamily A: 117155181.
14alpha-Hydroxy-5beta-cholest-7-ene-3,6-dione <=> 2,22-Dideoxy-3-dehydroecdysone (R08136, EC 1.14.-.-). Catalysed by ecdysteroid 25-hydroxylase: phtm.
2,22-Dideoxy-3-dehydroecdysone => 3-Dehydro-2-deoxyecdysone. 2,22-Dideoxy-3-dehydroecdysone + Oxygen + 2 Reduced adrenal ferredoxin + 2 H+ <=> 3-Dehydro-2-deoxyecdysone + 2 Oxidized adrenal ferredoxin + H2O (R08138, EC 1.14.15.44). Catalysed by 3-dehydro-2,22-dideoxyecdysone 22-hydroxylase: dib.
3-Dehydro-2-deoxyecdysone <=> 3-Dehydroecdysone (R08139, EC 1.14.-.-). Catalysed by ecdysteroid 2-hydroxylase: sad.
Cholesterol => 7-Dehydrocholesterol. Cholesterol + Oxygen + NADPH + H+ <=> 7-Dehydrocholesterol + NADP+ + 2 H2O (R11008, EC 1.14.19.21). Catalysed by cholesterol 7-desaturase: nvd.

## Modules complete in this genome
Molting hormone biosynthesis, insects, 2,22,25-trideoxyecdysone => ecdysone => 20-hydroxyecdysone (M01013)
Juvenile hormone biosynthesis, insects, farnesyl-PP => juvenile hormone III (M01047)
